# Solute transport > carrier-mediated transport > MFS superfamily > iron-regulated metal cation transporter (FPN)

Organism: Solanum lycopersicum
Source: MapMan bin assignment (PLAZA 5.0)

Genes assigned to this bin (2):
- LOC101251418 (solute carrier family 40 member 3, chloroplastic)
- LOC101267281 (solute carrier family 40 member 2-like)

Identifier: 24.2.2.13
Parent bin: Solute transport > carrier-mediated transport > MFS superfamily
